EMBL GEMs Thermotoga caldifontis AZM44c09: Glycine, serine, alanine, and threonine metabolism
Organism: Thermotoga caldifontis AZM44c09
3 reactions and 2 genes.
The model file names no subsystems; reactions are grouped by the subsystem or pathway that their identifiers have in BiGG, VMH, KEGG or MetaCyc, so a group may be only a fragment of its pathway.

1. Glycine C acetyltransferase  irreversible (GLYATi), EC 2.3.1.37
   L-2-Amino-3-oxobutanoate + CoA → Acetyl-CoA + Glycine  (cytosol)
   Genes: WP_052463589.1

2. L-allo-Threonine Aldolase (THRA2i), EC 4.1.2.5
   L-Allo-threonine → Acetaldehyde + Glycine  (cytosol)
   Genes: WP_041075425.1

3. Threonine aldolase (THRAi), EC 4.1.2.5
   L-Threonine → Acetaldehyde + Glycine  (cytosol)
   Genes: WP_041075425.1